FMN biosynthesis in Desulfovibrio psychrotolerans

Class: Cofactor biosynthesis. Proteins placed by automatic annotation (unreviewed entries).

Sub-pathway: FMN from riboflavin (ATP route)
Step 1 of 1: riboflavin kinase (EC 2.7.1.26); FAD synthase (EC 2.7.7.2). Genes: ribF (DSM19430T_24260, A0A7J0BX44)
  riboflavin + ATP = FMN + ADP + H(+) [RHEA:14357]
  FMN + ATP + H(+) = FAD + diphosphate [RHEA:17237]
